# Lipid metabolism > fatty acid biosynthesis > plastidial fatty acid synthase (ptFAS) system > ketoacyl-ACP synthase (ptKAS) activities > ketoacyl-ACP synthase I

Organism: Actinidia chinensis
Source: MapMan bin assignment (PLAZA 5.0)

Genes assigned to this bin (4):
Actinidia08654, Actinidia19516, Actinidia22179, Actinidia16721

Identifier: 5.1.4.2.1
Parent bin: Lipid metabolism > fatty acid biosynthesis > plastidial fatty acid synthase (ptFAS) system > ketoacyl-ACP synthase (ptKAS) activities
